Pyrimidine synthesis in Paeniclostridium sordellii R28058
Subsystem of AGORA2 Paeniclostridium sordellii R28058, a genome-scale metabolic model of Paeniclostridium sordellii R28058, version 2.01. It holds 22 reactions and 16 genes.
Reactions are grouped by the subsystem they have in other AGORA2 strains.

- 2 ATP + L-glutamine + H2O + Bicarbonate -> 2 ADP + Carbamoyl phosphate + L-glutamate + 2 H+ + phosphate in the cytoplasm. Carbamoyl-Phosphate Synthase (Glutamine-Hydrolysing) (EC 6.3.5.5), encoded by Paeniclostridium_sordellii_R28058__.RAST.CDS.3321 and Paeniclostridium_sordellii_R28058__.RAST.CDS.3320.
- L-aspartate + Carbamoyl phosphate -> N-Carbamoyl-L-aspartate + H+ + phosphate in the cytoplasm. aspartate carbamoyltransferase (EC 2.1.3.2), encoded by Paeniclostridium_sordellii_R28058__.RAST.CDS.3210.
- (S)-dihydroorotate + H2O <-> N-Carbamoyl-L-aspartate + H+ in the cytoplasm. Dihydroorotase (EC 3.5.2.3), encoded by Paeniclostridium_sordellii_R28058__.RAST.CDS.3211.
- (S)-dihydroorotate + Ubiquinone-8 -> Orotate + Ubiquinol-8 in the cytoplasm. dihydoorotic acid dehydrogenase (quinone8) (EC 1.3.5.2), encoded by Paeniclostridium_sordellii_R28058__.RAST.CDS.3212 and Paeniclostridium_sordellii_R28058__.RAST.CDS.3213.
- Orotate + 5-Phospho-alpha-D-ribose 1-diphosphate -> Orotidine 5-phosphate + Diphosphate in the cytoplasm. Orotidine-5-phosphate pyrophosphate phosphoribosyltransferase (EC 2.4.2.10), encoded by Paeniclostridium_sordellii_R28058__.RAST.CDS.3214.
- H+ + Orotidine 5-phosphate -> CO2 + UMP in the cytoplasm. Orotidine-5-Phosphate Decarboxylase (EC 4.1.1.23), encoded by Paeniclostridium_sordellii_R28058__.RAST.CDS.3322.
- (S)-dihydroorotate + Menaquinone 8 -> Menaquinol 8 + Orotate in the cytoplasm. dihydroorotic acid (menaquinone-8) (EC 1.3.5.2), encoded by Paeniclostridium_sordellii_R28058__.RAST.CDS.3212 and Paeniclostridium_sordellii_R28058__.RAST.CDS.3213.
- ATP + Uridine -> ADP + H+ + UMP in the cytoplasm. Uridine Kinase (ATP:Uridine) (EC 2.7.1.213, 2.7.1.48), encoded by Paeniclostridium_sordellii_R28058__.RAST.CDS.2599 or Paeniclostridium_sordellii_R28058__.RAST.CDS.3041.
- Cytidine + dCTP -> CMP + dCDP + H+ in the cytoplasm. cytidine kinase (dCTP:Cytidine) (EC 2.7.1.48), encoded by Paeniclostridium_sordellii_R28058__.RAST.CDS.2599.
- Cytidine + dUTP -> CMP + dUDP + H+ in the cytoplasm. cytidine kinase (dUTP:Cytidine) (EC 2.7.1.48), encoded by Paeniclostridium_sordellii_R28058__.RAST.CDS.2599.
- Cytidine + dATP -> CMP + dADP + H+ in the cytoplasm. cytidine kinase (dATP:Cytidine) (EC 2.7.1.48), encoded by Paeniclostridium_sordellii_R28058__.RAST.CDS.2599.
- Cytidine + dGTP -> CMP + dGDP + H+ in the cytoplasm. cytidine kinase (dGTP:Cytidine) (EC 2.7.1.48), encoded by Paeniclostridium_sordellii_R28058__.RAST.CDS.2599.
- Cytidine + dTTP -> CMP + dTDP + H+ in the cytoplasm. cytidine kinase (dTTP:Cytidine) (EC 2.7.1.48), encoded by Paeniclostridium_sordellii_R28058__.RAST.CDS.2599.
- GTP + Uridine -> GDP + H+ + UMP in the cytoplasm. uridine kinase (GTP:Uridine) (EC 2.7.1.48), encoded by Paeniclostridium_sordellii_R28058__.RAST.CDS.2599 or Paeniclostridium_sordellii_R28058__.RAST.CDS.3041.
- ITP(3-) + Uridine -> H+ + IDP(3-) + UMP in the cytoplasm. uridine kinase (ITP:Uridine) (EC 2.7.1.48), encoded by Paeniclostridium_sordellii_R28058__.RAST.CDS.2599 or Paeniclostridium_sordellii_R28058__.RAST.CDS.3041.
- Uridine + UTP -> H+ + UDP + UMP in the cytoplasm. uridine kinase (UTP:Uridine) (EC 2.7.1.48), encoded by Paeniclostridium_sordellii_R28058__.RAST.CDS.2599.
- dCTP + Uridine -> dCDP + H+ + UMP in the cytoplasm. uridine kinase (dCTP:Uridine) (EC 2.7.1.48), encoded by Paeniclostridium_sordellii_R28058__.RAST.CDS.2599.
- dUTP + Uridine -> dUDP + H+ + UMP in the cytoplasm. uridine kinase (dUTP:Uridine) (EC 2.7.1.48), encoded by Paeniclostridium_sordellii_R28058__.RAST.CDS.2599.
- dATP + Uridine -> dADP + H+ + UMP in the cytoplasm. uridine kinase (dATP:Uridine) (EC 2.7.1.48), encoded by Paeniclostridium_sordellii_R28058__.RAST.CDS.2599.
- dGTP + Uridine -> dGDP + H+ + UMP in the cytoplasm. uridine kinase (dGTP:Uridine) (EC 2.7.1.48), encoded by Paeniclostridium_sordellii_R28058__.RAST.CDS.2599.
- dTTP + Uridine -> dTDP + H+ + UMP in the cytoplasm. uridine kinase (dTTP:Uridine) (EC 2.7.1.48), encoded by Paeniclostridium_sordellii_R28058__.RAST.CDS.2599.
- alpha-D-Ribose 5-phosphate + uracil <-> H2O + Pseudouridine 5-phosphate in the cytoplasm. yUMP synthetase (EC 4.2.1.70), encoded by (Paeniclostridium_sordellii_R28058__.RAST.CDS.391 and (Paeniclostridium_sordellii_R28058__.RAST.CDS.2447 or Paeniclostridium_sordellii_R28058__.RAST.CDS.2011)) or (Paeniclostridium_sordellii_R28058__.RAST.CDS.1692 and unknown gene and Paeniclostridium_sordellii_R28058__.RAST.CDS.3021 and Paeniclostridium_sordellii_R28058__.RAST.CDS.2677 and unknown genes.

Genes: Paeniclostridium_sordellii_R28058__.RAST.CDS.3210, Paeniclostridium_sordellii_R28058__.RAST.CDS.3321, Paeniclostridium_sordellii_R28058__.RAST.CDS.3320, Paeniclostridium_sordellii_R28058__.RAST.CDS.3212, Paeniclostridium_sordellii_R28058__.RAST.CDS.3213, Paeniclostridium_sordellii_R28058__.RAST.CDS.3211, Paeniclostridium_sordellii_R28058__.RAST.CDS.3322, Paeniclostridium_sordellii_R28058__.RAST.CDS.3214, Paeniclostridium_sordellii_R28058__.RAST.CDS.2599, Paeniclostridium_sordellii_R28058__.RAST.CDS.3041, Paeniclostridium_sordellii_R28058__.RAST.CDS.391, Paeniclostridium_sordellii_R28058__.RAST.CDS.2447, Paeniclostridium_sordellii_R28058__.RAST.CDS.2011, Paeniclostridium_sordellii_R28058__.RAST.CDS.1692, Paeniclostridium_sordellii_R28058__.RAST.CDS.3021, Paeniclostridium_sordellii_R28058__.RAST.CDS.2677